Tetrahydrofolate interconversion in Blastococcus haudaquaticus

Class: One-carbon metabolism. Proteins placed by automatic annotation (unreviewed entries).

Member: glycine hydroxymethyltransferase (EC 2.1.2.1). Genes: glyA (SAMN06272739_3778, A0A286H4U8)
  (6R)-5,10-methylene-5,6,7,8-tetrahydrofolate + glycine + H2O = (6S)-5,6,7,8-tetrahydrofolate + L-serine [RHEA:15481]
Member: methylenetetrahydrofolate reductase (NADH) (EC 1.5.1.54); methylenetetrahydrofolate reductase [NAD(P)H] (EC 1.5.1.20). Genes: SAMN06272739_1876 (A0A286GT68), SAMN06272739_3769 (A0A286H4T3)
  (6S)-5-methyl-5,6,7,8-tetrahydrofolate + NAD(+) = (6R)-5,10-methylene-5,6,7,8-tetrahydrofolate + NADH + H(+) [RHEA:19821]
Member: methylenetetrahydrofolate dehydrogenase (NADP(+)) (EC 1.5.1.5); methenyltetrahydrofolate cyclohydrolase (EC 3.5.4.9). Genes: folD (SAMN06272739_1877, A0A286GS88)
  (6R)-5,10-methylene-5,6,7,8-tetrahydrofolate + NADP(+) = (6R)-5,10-methenyltetrahydrofolate + NADPH [RHEA:22812]
  (6R)-5,10-methenyltetrahydrofolate + H2O = (6R)-10-formyltetrahydrofolate + H(+) [RHEA:23700]
Member: methenyltetrahydrofolate cyclohydrolase (EC 3.5.4.9); methylenetetrahydrofolate dehydrogenase (NADP(+)) (EC 1.5.1.5). Genes: folD (SAMN06272739_0496, A0A286GEK4)
  (6R)-5,10-methenyltetrahydrofolate + H2O = (6R)-10-formyltetrahydrofolate + H(+) [RHEA:23700]
  (6R)-5,10-methylene-5,6,7,8-tetrahydrofolate + NADP(+) = (6R)-5,10-methenyltetrahydrofolate + NADPH [RHEA:22812]
Other members. Genes: SAMN06272739_2651 (A0A286GYC5)
